Carbohydrate metabolism > nucleotide sugar biosynthesis > UDP-L-arabinose biosynthesis > UDP-D-xylose 4-epimerase
Coffea canephora, MapMan bin assignment (PLAZA 5.0)

Identifier: 3.13.7.1
Parent bin: Carbohydrate metabolism > nucleotide sugar biosynthesis > UDP-L-arabinose biosynthesis

Genes assigned to this bin (2):
- Cc05_g00180
- Cc09_g07050
